Threonine and Lysine Metabolism in Asticcacaulis benevestitus DSM 16100 ATCC BAA 896
Subsystem of EMBL GEMs Asticcacaulis benevestitus DSM 16100 ATCC BAA 896, a genome-scale metabolic model of Asticcacaulis benevestitus DSM 16100 ATCC BAA 896. It holds 13 reactions and 18 genes.
The model file names no subsystems; reactions are grouped by the subsystem or pathway that their identifiers have in BiGG, VMH, KEGG or MetaCyc, so a group may be only a fragment of its pathway.

reaction | equation | compartment | EC | gene rule | PMID
ASPK: Aspartate kinase | L-Aspartate + ATP <-> 4-Phospho-L-aspartate + ADP | cytosol | 2.7.2.4 | WP_026172738.1 | -
ASAD: Aspartate-semialdehyde dehydrogenase | L-Aspartate 4-semialdehyde + Nicotinamide adenine dinucleotide phosphate + Phosphate <-> 4-Phospho-L-aspartate + H+ + Nicotinamide adenine dinucleotide phosphate - reduced | cytosol | 1.2.1.11 | WP_018081722.1 | -
ATHRDHr: L-allo-threonine dehydrogenase | L-Allo-threonine + Nicotinamide adenine dinucleotide phosphate <-> L-2-Amino-3-oxobutanoate + H+ + Nicotinamide adenine dinucleotide phosphate - reduced | cytosol | 1.1.1.381 | WP_018080743.1 or WP_018082819.1 | -
HSDy: Homoserine dehydrogenase (NADPH) | L-Homoserine + Nicotinamide adenine dinucleotide phosphate <-> L-Aspartate 4-semialdehyde + H+ + Nicotinamide adenine dinucleotide phosphate - reduced | cytosol | 1.1.1.3 | WP_018081625.1 | -
DHDPS: Dihydrodipicolinate synthase | L-Aspartate 4-semialdehyde + Pyruvate -> 2,3-Dihydrodipicolinate + H+ + 2 H2O | cytosol | - | WP_018079791.1 or WP_018080297.1 or WP_018082833.1 | -
DHDPRy: Dihydrodipicolinate reductase (NADPH) | 2,3-Dihydrodipicolinate + H+ + Nicotinamide adenine dinucleotide phosphate - reduced -> Nicotinamide adenine dinucleotide phosphate + 2,3,4,5-Tetrahydrodipicolinate | cytosol | 1.3.1.26 | WP_018080594.1 | -
THDPS: Tetrahydrodipicolinate succinylase | H2O + Succinyl-CoA + 2,3,4,5-Tetrahydrodipicolinate -> Coenzyme A + N-Succinyl-2-L-amino-6-oxoheptanedioate | cytosol | 2.3.1.117 | WP_018080793.1 | -
SDPTA: Succinyldiaminopimelate transaminase | 2-Oxoglutarate + N-Succinyl-LL-2,6-diaminoheptanedioate <-> L-Glutamate + N-Succinyl-2-L-amino-6-oxoheptanedioate | cytosol | 2.6.1.17 | WP_018082430.1 or WP_018082512.1 | -
HSK: Homoserine kinase | ATP + L-Homoserine -> ADP + H+ + O-Phospho-L-homoserine | cytosol | 2.7.1.39 | WP_018080452.1 | -
THRS: Threonine synthase | H2O + O-Phospho-L-homoserine -> Phosphate + L-Threonine | cytosol | 4.2.3.1 | WP_018080446.1 | -
SDPDS: Succinyl-diaminopimelate desuccinylase | H2O + N-Succinyl-LL-2,6-diaminoheptanedioate -> LL-2,6-Diaminoheptanedioate + Succinate | cytosol | 3.5.1.18 | WP_018079805.1 or WP_018081320.1 | -
DAPE: Diaminopimelate epimerase | LL-2,6-Diaminoheptanedioate <-> Meso-2,6-Diaminoheptanedioate | cytosol | 5.1.1.7 | WP_018081769.1 | -
DAPDC: Diaminopimelate decarboxylase | Meso-2,6-Diaminoheptanedioate + H+ -> CO2 + L-Lysine | cytosol | 4.1.1.20 | WP_018081703.1 | -